Hexose metabolism in Notechis scutatus

Class: Carbohydrate metabolism. Proteins placed by automatic annotation (unreviewed entries).

Member: aldose 1-epimerase (EC 5.1.3.3). Genes: GALM (A0A6J1VJV5)
  alpha-D-glucose = beta-D-glucose [RHEA:10264]
  alpha-D-galactose = beta-D-galactose [RHEA:28675]
Member: hexokinase (EC 2.7.1.1); glucokinase (EC 2.7.1.2). Genes: LOC113415419 (A0A6J1UE54), HK1 (A0A6J1ULA1), LOC113431272 (A0A6J1W252), LOC113431914 (A0A6J1W474)
  D-glucose + ATP = D-glucose 6-phosphate + ADP + H(+) [RHEA:17825]
  a D-hexose + ATP = a D-hexose 6-phosphate + ADP + H(+) [RHEA:22740]
Member: hexokinase (EC 2.7.1.1); glucokinase (EC 2.7.1.2). Genes: HK3 (A0A6J1UFA3), LOC113423385 (A0A6J1VIU1), LOC113430736 (A0A6J1W7X1)
  D-glucose + ATP = D-glucose 6-phosphate + ADP + H(+) [RHEA:17825]
  a D-hexose + ATP = a D-hexose 6-phosphate + ADP + H(+) [RHEA:22740]
  D-fructose + ATP = D-fructose 6-phosphate + ADP + H(+) [RHEA:16125]
Member: hexokinase (EC 2.7.1.1); glucokinase (EC 2.7.1.2). Genes: GCK (A0A6J1U9X4)
  D-glucose + ATP = D-glucose 6-phosphate + ADP + H(+) [RHEA:17825]
  a D-hexose + ATP = a D-hexose 6-phosphate + ADP + H(+) [RHEA:22740]
  D-fructose + ATP = D-fructose 6-phosphate + ADP + H(+) [RHEA:16125]
  D-mannose + ATP = D-mannose 6-phosphate + ADP + H(+) [RHEA:11028]
